Glycine biosynthesis in Bradyrhizobium pachyrhizi

Class: Amino-acid biosynthesis. Proteins placed by automatic annotation (unreviewed entries).

Sub-pathway: glycine from L-serine
Step 1 of 1: glycine hydroxymethyltransferase (EC 2.1.2.1). Genes: glyA (GPL21_04050, A0A844SEZ8), glyA (GPL21_03180, A0A844SM25)
  (6R)-5,10-methylene-5,6,7,8-tetrahydrofolate + glycine + H2O = (6S)-5,6,7,8-tetrahydrofolate + L-serine [RHEA:15481]
